# Ciclev10012360m.g targets

Organism: Citrus clementina
Source: PlantRegMap
Method: promoter scan with the factor's binding motif, no further support

Genes with the motif in their promoter (1022):
Ciclev10000027m.g, Ciclev10000029m.g, Ciclev10000047m.g, Ciclev10000082m.g, Ciclev10000116m.g, Ciclev10000126m.g, Ciclev10000136m.g, Ciclev10000144m.g, Ciclev10000174m.g, Ciclev10000180m.g, Ciclev10000207m.g, Ciclev10000225m.g, Ciclev10000251m.g, Ciclev10000276m.g, Ciclev10000438m.g, Ciclev10000447m.g, Ciclev10000461m.g, Ciclev10000469m.g, Ciclev10000480m.g, Ciclev10000482m.g, Ciclev10000547m.g, Ciclev10000554m.g, Ciclev10000575m.g, Ciclev10000581m.g, Ciclev10000593m.g,
Ciclev10000623m.g, Ciclev10000653m.g, Ciclev10000672m.g, Ciclev10000711m.g, Ciclev10000715m.g, Ciclev10000754m.g, Ciclev10000759m.g, Ciclev10000768m.g, Ciclev10000784m.g, Ciclev10000816m.g, Ciclev10000842m.g, Ciclev10000887m.g, Ciclev10000950m.g, Ciclev10000992m.g, Ciclev10001119m.g, Ciclev10001154m.g, Ciclev10001165m.g, Ciclev10001214m.g, Ciclev10001261m.g, Ciclev10001288m.g, Ciclev10001335m.g, Ciclev10001399m.g, Ciclev10001406m.g, Ciclev10001451m.g, Ciclev10001476m.g,
Ciclev10001506m.g, Ciclev10001513m.g, Ciclev10001591m.g, Ciclev10001615m.g, Ciclev10001617m.g, Ciclev10001622m.g, Ciclev10001626m.g, Ciclev10001636m.g, Ciclev10001713m.g, Ciclev10001722m.g, Ciclev10001785m.g, Ciclev10001823m.g, Ciclev10001829m.g, Ciclev10001908m.g, Ciclev10001999m.g, Ciclev10002066m.g, Ciclev10002108m.g, Ciclev10002260m.g, Ciclev10002359m.g, Ciclev10002369m.g, Ciclev10002384m.g, Ciclev10002397m.g, Ciclev10002419m.g, Ciclev10002438m.g, Ciclev10002443m.g,
Ciclev10002509m.g, Ciclev10002605m.g, Ciclev10002611m.g, Ciclev10002613m.g, Ciclev10002670m.g, Ciclev10002672m.g, Ciclev10002691m.g, Ciclev10002852m.g, Ciclev10002897m.g, Ciclev10002941m.g, Ciclev10002948m.g, Ciclev10002985m.g, Ciclev10002991m.g, Ciclev10003077m.g, Ciclev10003092m.g, Ciclev10003133m.g, Ciclev10003164m.g, Ciclev10003181m.g, Ciclev10003195m.g, Ciclev10003257m.g, Ciclev10003265m.g, Ciclev10003307m.g, Ciclev10003350m.g, Ciclev10003364m.g, Ciclev10003382m.g,
Ciclev10003411m.g, Ciclev10003451m.g, Ciclev10003457m.g, Ciclev10003467m.g, Ciclev10003499m.g, Ciclev10003505m.g, Ciclev10003517m.g, Ciclev10003538m.g, Ciclev10003554m.g, Ciclev10003585m.g, Ciclev10003690m.g, Ciclev10003695m.g, Ciclev10003704m.g, Ciclev10003718m.g, Ciclev10003720m.g, Ciclev10003770m.g, Ciclev10003811m.g, Ciclev10003850m.g, Ciclev10003912m.g, Ciclev10003918m.g, Ciclev10003958m.g, Ciclev10003964m.g, Ciclev10003973m.g, Ciclev10004054m.g, Ciclev10004074m.g,
Ciclev10004097m.g, Ciclev10004098m.g, Ciclev10004133m.g, Ciclev10004190m.g, Ciclev10004191m.g, Ciclev10004207m.g, Ciclev10004212m.g, Ciclev10004226m.g, Ciclev10004238m.g, Ciclev10004276m.g, Ciclev10004290m.g, Ciclev10004300m.g, Ciclev10004347m.g, Ciclev10004348m.g, Ciclev10004369m.g, Ciclev10004380m.g, Ciclev10004422m.g, Ciclev10004441m.g, Ciclev10004485m.g, Ciclev10004499m.g, Ciclev10004527m.g, Ciclev10004536m.g, Ciclev10004554m.g, Ciclev10004559m.g, Ciclev10004642m.g,
Ciclev10004648m.g, Ciclev10004660m.g, Ciclev10004661m.g, Ciclev10004690m.g, Ciclev10004720m.g, Ciclev10004793m.g, Ciclev10004813m.g, Ciclev10004842m.g, Ciclev10004844m.g, Ciclev10004877m.g, Ciclev10004882m.g, Ciclev10004905m.g, Ciclev10004948m.g, Ciclev10004955m.g, Ciclev10005120m.g, Ciclev10005165m.g, Ciclev10005185m.g, Ciclev10005186m.g, Ciclev10005278m.g, Ciclev10005379m.g, Ciclev10005417m.g, Ciclev10005421m.g, Ciclev10005464m.g, Ciclev10005484m.g, Ciclev10005609m.g,
Ciclev10005658m.g, Ciclev10005725m.g, Ciclev10005780m.g, Ciclev10005791m.g, Ciclev10005830m.g, Ciclev10005834m.g, Ciclev10005866m.g, Ciclev10005880m.g, Ciclev10005901m.g, Ciclev10005916m.g, Ciclev10005989m.g, Ciclev10006007m.g, Ciclev10006008m.g, Ciclev10006013m.g, Ciclev10006054m.g, Ciclev10006138m.g, Ciclev10006154m.g, Ciclev10006184m.g, Ciclev10006192m.g, Ciclev10006265m.g, Ciclev10006287m.g, Ciclev10006311m.g, Ciclev10006371m.g, Ciclev10006377m.g, Ciclev10006400m.g,
Ciclev10006442m.g, Ciclev10006449m.g, Ciclev10006461m.g, Ciclev10006484m.g, Ciclev10006501m.g, Ciclev10006510m.g, Ciclev10006545m.g, Ciclev10006558m.g, Ciclev10006565m.g, Ciclev10006599m.g, Ciclev10006607m.g, Ciclev10006677m.g, Ciclev10006681m.g, Ciclev10006709m.g, Ciclev10006717m.g, Ciclev10006725m.g, Ciclev10006736m.g, Ciclev10006752m.g, Ciclev10006755m.g, Ciclev10006757m.g, Ciclev10006768m.g, Ciclev10006801m.g, Ciclev10006855m.g, Ciclev10006905m.g, Ciclev10006944m.g,
Ciclev10007001m.g, Ciclev10007025m.g, Ciclev10007070m.g, Ciclev10007086m.g, Ciclev10007131m.g, Ciclev10007207m.g, Ciclev10007292m.g, Ciclev10007314m.g, Ciclev10007360m.g, Ciclev10007386m.g, Ciclev10007389m.g, Ciclev10007401m.g, Ciclev10007412m.g, Ciclev10007428m.g, Ciclev10007505m.g, Ciclev10007586m.g, Ciclev10007728m.g, Ciclev10007739m.g, Ciclev10007762m.g, Ciclev10007864m.g, Ciclev10007869m.g, Ciclev10007886m.g, Ciclev10007897m.g, Ciclev10008084m.g, Ciclev10008130m.g,
Ciclev10008160m.g, Ciclev10008189m.g, Ciclev10008210m.g, Ciclev10008274m.g, Ciclev10008324m.g, Ciclev10008356m.g, Ciclev10008435m.g, Ciclev10008442m.g, Ciclev10008544m.g, Ciclev10008555m.g, Ciclev10008571m.g, Ciclev10008710m.g, Ciclev10008766m.g, Ciclev10008786m.g, Ciclev10008806m.g, Ciclev10008808m.g, Ciclev10008844m.g, Ciclev10008866m.g, Ciclev10008921m.g, Ciclev10008922m.g, Ciclev10008923m.g, Ciclev10008976m.g, Ciclev10008977m.g, Ciclev10009090m.g, Ciclev10009128m.g,
Ciclev10009167m.g, Ciclev10009168m.g, Ciclev10009236m.g, Ciclev10009275m.g, Ciclev10009288m.g, Ciclev10009301m.g, Ciclev10009344m.g, Ciclev10009375m.g, Ciclev10009455m.g, Ciclev10009604m.g, Ciclev10009612m.g, Ciclev10009624m.g, Ciclev10009697m.g, Ciclev10009836m.g, Ciclev10009861m.g, Ciclev10009863m.g, Ciclev10009884m.g, Ciclev10009891m.g, Ciclev10009903m.g, Ciclev10009963m.g, Ciclev10009994m.g, Ciclev10010038m.g, Ciclev10010069m.g, Ciclev10010125m.g, Ciclev10010132m.g,
Ciclev10010151m.g, Ciclev10010230m.g, Ciclev10010244m.g, Ciclev10010290m.g, Ciclev10010323m.g, Ciclev10010423m.g, Ciclev10010446m.g, Ciclev10010448m.g, Ciclev10010459m.g, Ciclev10010484m.g, Ciclev10010494m.g, Ciclev10010543m.g, Ciclev10010580m.g, Ciclev10010586m.g, Ciclev10010594m.g, Ciclev10010627m.g, Ciclev10010661m.g, Ciclev10010668m.g, Ciclev10010682m.g, Ciclev10010689m.g, Ciclev10010702m.g, Ciclev10010711m.g, Ciclev10010763m.g, Ciclev10010846m.g, Ciclev10010931m.g,
Ciclev10010934m.g, Ciclev10010938m.g, Ciclev10010968m.g, Ciclev10010976m.g, Ciclev10010988m.g, Ciclev10010996m.g, Ciclev10011065m.g, Ciclev10011085m.g, Ciclev10011109m.g, Ciclev10011133m.g, Ciclev10011139m.g, Ciclev10011232m.g, Ciclev10011299m.g, Ciclev10011338m.g, Ciclev10011454m.g, Ciclev10011473m.g, Ciclev10011576m.g, Ciclev10011594m.g, Ciclev10011595m.g, Ciclev10011643m.g, Ciclev10011677m.g, Ciclev10011693m.g, Ciclev10011723m.g, Ciclev10011731m.g, Ciclev10011799m.g,
Ciclev10011810m.g, Ciclev10011843m.g, Ciclev10011861m.g, Ciclev10011867m.g, Ciclev10011938m.g, Ciclev10011950m.g, Ciclev10011987m.g, Ciclev10011997m.g, Ciclev10012051m.g, Ciclev10012082m.g, Ciclev10012094m.g, Ciclev10012135m.g, Ciclev10012166m.g, Ciclev10012305m.g, Ciclev10012466m.g, Ciclev10012525m.g, Ciclev10012576m.g, Ciclev10012700m.g, Ciclev10012753m.g, Ciclev10012756m.g, Ciclev10012880m.g, Ciclev10013038m.g, Ciclev10013048m.g, Ciclev10013090m.g, Ciclev10013119m.g,
Ciclev10013130m.g, Ciclev10013218m.g, Ciclev10013238m.g, Ciclev10013268m.g, Ciclev10013273m.g, Ciclev10013307m.g, Ciclev10013317m.g, Ciclev10013331m.g, Ciclev10013336m.g, Ciclev10013352m.g, Ciclev10013371m.g, Ciclev10013373m.g, Ciclev10013374m.g, Ciclev10013415m.g, Ciclev10013492m.g, Ciclev10013499m.g, Ciclev10013568m.g, Ciclev10013593m.g, Ciclev10013597m.g, Ciclev10013605m.g, Ciclev10013607m.g, Ciclev10013612m.g, Ciclev10013625m.g, Ciclev10013634m.g, Ciclev10013647m.g,
Ciclev10013650m.g, Ciclev10013667m.g, Ciclev10013670m.g, Ciclev10013675m.g, Ciclev10013679m.g, Ciclev10013708m.g, Ciclev10013723m.g, Ciclev10013731m.g, Ciclev10013751m.g, Ciclev10013759m.g, Ciclev10013761m.g, Ciclev10013768m.g, Ciclev10013792m.g, Ciclev10013809m.g, Ciclev10013815m.g, Ciclev10013861m.g, Ciclev10013875m.g, Ciclev10013898m.g, Ciclev10013942m.g, Ciclev10013954m.g, Ciclev10013983m.g, Ciclev10013997m.g, Ciclev10014010m.g, Ciclev10014035m.g, Ciclev10014064m.g,
Ciclev10014085m.g, Ciclev10014120m.g, Ciclev10014133m.g, Ciclev10014141m.g, Ciclev10014145m.g, Ciclev10014154m.g, Ciclev10014189m.g, Ciclev10014200m.g, Ciclev10014243m.g, Ciclev10014280m.g, Ciclev10014524m.g, Ciclev10014549m.g, Ciclev10014556m.g, Ciclev10014567m.g, Ciclev10014602m.g, Ciclev10014664m.g, Ciclev10014701m.g, Ciclev10014703m.g, Ciclev10014719m.g, Ciclev10014750m.g, Ciclev10014963m.g, Ciclev10015026m.g, Ciclev10015051m.g, Ciclev10015078m.g, Ciclev10015080m.g,
Ciclev10015098m.g, Ciclev10015122m.g, Ciclev10015133m.g, Ciclev10015137m.g, Ciclev10015151m.g, Ciclev10015165m.g, Ciclev10015223m.g, Ciclev10015322m.g, Ciclev10015338m.g, Ciclev10015364m.g, Ciclev10015370m.g, Ciclev10015437m.g, Ciclev10015448m.g, Ciclev10015510m.g, Ciclev10015515m.g, Ciclev10015526m.g, Ciclev10015536m.g, Ciclev10015549m.g, Ciclev10015577m.g, Ciclev10015639m.g, Ciclev10015684m.g, Ciclev10015713m.g, Ciclev10015737m.g, Ciclev10015746m.g, Ciclev10015760m.g,
Ciclev10015841m.g, Ciclev10015851m.g, Ciclev10015871m.g, Ciclev10015886m.g, Ciclev10015889m.g, Ciclev10015898m.g, Ciclev10015906m.g, Ciclev10015936m.g, Ciclev10016076m.g, Ciclev10016094m.g, Ciclev10016105m.g, Ciclev10016195m.g, Ciclev10016276m.g, Ciclev10016279m.g, Ciclev10016322m.g, Ciclev10016334m.g, Ciclev10016354m.g, Ciclev10016456m.g, Ciclev10016502m.g, Ciclev10016525m.g, Ciclev10016629m.g, Ciclev10016738m.g, Ciclev10016771m.g, Ciclev10016962m.g, Ciclev10016973m.g,
Ciclev10016974m.g, Ciclev10016983m.g, Ciclev10016997m.g, Ciclev10017045m.g, Ciclev10017054m.g, Ciclev10017072m.g, Ciclev10017211m.g, Ciclev10017241m.g, Ciclev10017289m.g, Ciclev10017314m.g, Ciclev10017368m.g, Ciclev10017375m.g, Ciclev10017390m.g, Ciclev10017392m.g, Ciclev10017397m.g, Ciclev10017462m.g, Ciclev10017510m.g, Ciclev10017515m.g, Ciclev10017517m.g, Ciclev10017547m.g, Ciclev10017569m.g, Ciclev10017594m.g, Ciclev10017624m.g, Ciclev10017627m.g, Ciclev10017632m.g,
Ciclev10017657m.g, Ciclev10017660m.g, Ciclev10017676m.g, Ciclev10017686m.g, Ciclev10017704m.g, Ciclev10017706m.g, Ciclev10017732m.g, Ciclev10017737m.g, Ciclev10017763m.g, Ciclev10017794m.g, Ciclev10017808m.g, Ciclev10017823m.g, Ciclev10017850m.g, Ciclev10017864m.g, Ciclev10017870m.g, Ciclev10017876m.g, Ciclev10017919m.g, Ciclev10017937m.g, Ciclev10017997m.g, Ciclev10018013m.g, Ciclev10018014m.g, Ciclev10018022m.g, Ciclev10018028m.g, Ciclev10018210m.g, Ciclev10018211m.g,
Ciclev10018245m.g, Ciclev10018278m.g, Ciclev10018326m.g, Ciclev10018362m.g, Ciclev10018376m.g, Ciclev10018382m.g, Ciclev10018407m.g, Ciclev10018445m.g, Ciclev10018473m.g, Ciclev10018581m.g, Ciclev10018587m.g, Ciclev10018592m.g, Ciclev10018596m.g, Ciclev10018617m.g, Ciclev10018627m.g, Ciclev10018637m.g, Ciclev10018744m.g, Ciclev10018762m.g, Ciclev10018792m.g, Ciclev10018827m.g, Ciclev10018840m.g, Ciclev10018875m.g, Ciclev10019014m.g, Ciclev10019091m.g, Ciclev10019105m.g,
Ciclev10019124m.g, Ciclev10019128m.g, Ciclev10019174m.g, Ciclev10019237m.g, Ciclev10019285m.g, Ciclev10019314m.g, Ciclev10019321m.g, Ciclev10019339m.g, Ciclev10019447m.g, Ciclev10019477m.g, Ciclev10019526m.g, Ciclev10019609m.g, Ciclev10019612m.g, Ciclev10019625m.g, Ciclev10019626m.g, Ciclev10019699m.g, Ciclev10019728m.g, Ciclev10019760m.g, Ciclev10019772m.g, Ciclev10019852m.g, Ciclev10019883m.g, Ciclev10019902m.g, Ciclev10019914m.g, Ciclev10019949m.g, Ciclev10019953m.g,
Ciclev10019965m.g, Ciclev10020042m.g, Ciclev10020074m.g, Ciclev10020075m.g, Ciclev10020104m.g, Ciclev10020125m.g, Ciclev10020128m.g, Ciclev10020187m.g, Ciclev10020230m.g, Ciclev10020278m.g, Ciclev10020281m.g, Ciclev10020317m.g, Ciclev10020385m.g, Ciclev10020455m.g, Ciclev10020460m.g, Ciclev10020482m.g, Ciclev10020515m.g, Ciclev10020545m.g, Ciclev10020547m.g, Ciclev10020658m.g, Ciclev10020692m.g, Ciclev10020714m.g, Ciclev10020728m.g, Ciclev10020807m.g, Ciclev10020809m.g,
Ciclev10020818m.g, Ciclev10020832m.g, Ciclev10020833m.g, Ciclev10020882m.g, Ciclev10020943m.g, Ciclev10020962m.g, Ciclev10021009m.g, Ciclev10021050m.g, Ciclev10021104m.g, Ciclev10021128m.g, Ciclev10021141m.g, Ciclev10021239m.g, Ciclev10021245m.g, Ciclev10021462m.g, Ciclev10021474m.g, Ciclev10021489m.g, Ciclev10021531m.g, Ciclev10021532m.g, Ciclev10021645m.g, Ciclev10021651m.g, Ciclev10021720m.g, Ciclev10021740m.g, Ciclev10021784m.g, Ciclev10021791m.g, Ciclev10021850m.g,
Ciclev10021859m.g, Ciclev10021871m.g, Ciclev10021891m.g, Ciclev10021907m.g, Ciclev10021911m.g, Ciclev10021938m.g, Ciclev10022019m.g, Ciclev10022025m.g, Ciclev10022137m.g, Ciclev10022143m.g, Ciclev10022151m.g, Ciclev10022165m.g, Ciclev10022245m.g, Ciclev10022256m.g, Ciclev10022257m.g, Ciclev10022284m.g, Ciclev10022317m.g, Ciclev10022324m.g, Ciclev10022365m.g, Ciclev10022368m.g, Ciclev10022394m.g, Ciclev10022440m.g, Ciclev10022582m.g, Ciclev10022623m.g, Ciclev10022632m.g,
Ciclev10022634m.g, Ciclev10022668m.g, Ciclev10022751m.g, Ciclev10022792m.g, Ciclev10022844m.g, Ciclev10022855m.g, Ciclev10022899m.g, Ciclev10022902m.g, Ciclev10022977m.g, Ciclev10023008m.g, Ciclev10023033m.g, Ciclev10023068m.g, Ciclev10023091m.g, Ciclev10023094m.g, Ciclev10023140m.g, Ciclev10023171m.g, Ciclev10023172m.g, Ciclev10023178m.g, Ciclev10023181m.g, Ciclev10023229m.g, Ciclev10023232m.g, Ciclev10023271m.g, Ciclev10023284m.g, Ciclev10023294m.g, Ciclev10023307m.g,
Ciclev10023359m.g, Ciclev10023376m.g, Ciclev10023438m.g, Ciclev10023444m.g, Ciclev10023533m.g, Ciclev10023540m.g, Ciclev10023542m.g, Ciclev10023564m.g, Ciclev10023571m.g, Ciclev10023605m.g, Ciclev10023625m.g, Ciclev10023654m.g, Ciclev10023667m.g, Ciclev10023693m.g, Ciclev10023752m.g, Ciclev10023755m.g, Ciclev10023785m.g, Ciclev10023791m.g, Ciclev10023822m.g, Ciclev10023837m.g, Ciclev10023874m.g, Ciclev10023892m.g, Ciclev10023939m.g, Ciclev10023960m.g, Ciclev10023961m.g,
Ciclev10024090m.g, Ciclev10024094m.g, Ciclev10024100m.g, Ciclev10024101m.g, Ciclev10024111m.g, Ciclev10024113m.g, Ciclev10024121m.g, Ciclev10024146m.g, Ciclev10024184m.g, Ciclev10024230m.g, Ciclev10024239m.g, Ciclev10024243m.g, Ciclev10024246m.g, Ciclev10024256m.g, Ciclev10024257m.g, Ciclev10024258m.g, Ciclev10024396m.g, Ciclev10024403m.g, Ciclev10024419m.g, Ciclev10024429m.g, Ciclev10024438m.g, Ciclev10024443m.g, Ciclev10024461m.g, Ciclev10024484m.g, Ciclev10024555m.g,
Ciclev10024563m.g, Ciclev10024605m.g, Ciclev10024643m.g, Ciclev10024764m.g, Ciclev10024766m.g, Ciclev10024851m.g, Ciclev10024858m.g, Ciclev10024870m.g, Ciclev10024891m.g, Ciclev10024981m.g, Ciclev10024994m.g, Ciclev10025010m.g, Ciclev10025016m.g, Ciclev10025125m.g, Ciclev10025137m.g, Ciclev10025225m.g, Ciclev10025268m.g, Ciclev10025334m.g, Ciclev10025337m.g, Ciclev10025431m.g, Ciclev10025436m.g, Ciclev10025449m.g, Ciclev10025567m.g, Ciclev10025570m.g, Ciclev10025635m.g,
Ciclev10025637m.g, Ciclev10025766m.g, Ciclev10025774m.g, Ciclev10025781m.g, Ciclev10025844m.g, Ciclev10025891m.g, Ciclev10025893m.g, Ciclev10025894m.g, Ciclev10025944m.g, Ciclev10025958m.g, Ciclev10026026m.g, Ciclev10026080m.g, Ciclev10026115m.g, Ciclev10026117m.g, Ciclev10026140m.g, Ciclev10026201m.g, Ciclev10026303m.g, Ciclev10026324m.g, Ciclev10026357m.g, Ciclev10026484m.g, Ciclev10026526m.g, Ciclev10026527m.g, Ciclev10026547m.g, Ciclev10026559m.g, Ciclev10026560m.g,
Ciclev10026644m.g, Ciclev10026739m.g, Ciclev10026745m.g, Ciclev10026747m.g, Ciclev10026763m.g, Ciclev10026838m.g, Ciclev10026869m.g, Ciclev10026879m.g, Ciclev10026880m.g, Ciclev10026894m.g, Ciclev10026910m.g, Ciclev10026949m.g, Ciclev10026951m.g, Ciclev10026956m.g, Ciclev10026977m.g, Ciclev10026991m.g, Ciclev10027052m.g, Ciclev10027116m.g, Ciclev10027153m.g, Ciclev10027192m.g, Ciclev10027218m.g, Ciclev10027241m.g, Ciclev10027283m.g, Ciclev10027328m.g, Ciclev10027411m.g,
Ciclev10027469m.g, Ciclev10027528m.g, Ciclev10027565m.g, Ciclev10027581m.g, Ciclev10027588m.g, Ciclev10027593m.g, Ciclev10027636m.g, Ciclev10027681m.g, Ciclev10027696m.g, Ciclev10027698m.g, Ciclev10027719m.g, Ciclev10027726m.g, Ciclev10027727m.g, Ciclev10027763m.g, Ciclev10027802m.g, Ciclev10027839m.g, Ciclev10027840m.g, Ciclev10027976m.g, Ciclev10027982m.g, Ciclev10028001m.g, Ciclev10028007m.g, Ciclev10028056m.g, Ciclev10028146m.g, Ciclev10028169m.g, Ciclev10028173m.g,
Ciclev10028177m.g, Ciclev10028240m.g, Ciclev10028266m.g, Ciclev10028274m.g, Ciclev10028328m.g, Ciclev10028356m.g, Ciclev10028430m.g, Ciclev10028433m.g, Ciclev10028471m.g, Ciclev10028521m.g, Ciclev10028544m.g, Ciclev10028571m.g, Ciclev10028624m.g, Ciclev10028632m.g, Ciclev10028642m.g, Ciclev10028748m.g, Ciclev10028756m.g, Ciclev10028757m.g, Ciclev10028795m.g, Ciclev10028829m.g, Ciclev10028873m.g, Ciclev10029011m.g, Ciclev10029012m.g, Ciclev10029032m.g, Ciclev10029080m.g,
Ciclev10029161m.g, Ciclev10029198m.g, Ciclev10029217m.g, Ciclev10029222m.g, Ciclev10029234m.g, Ciclev10029263m.g, Ciclev10029317m.g, Ciclev10029337m.g, Ciclev10029351m.g, Ciclev10029360m.g, Ciclev10029363m.g, Ciclev10029402m.g, Ciclev10029410m.g, Ciclev10029609m.g, Ciclev10029636m.g, Ciclev10029672m.g, Ciclev10029678m.g, Ciclev10029769m.g, Ciclev10029776m.g, Ciclev10029806m.g, Ciclev10029807m.g, Ciclev10029810m.g, Ciclev10029811m.g, Ciclev10029847m.g, Ciclev10029864m.g,
Ciclev10029868m.g, Ciclev10029879m.g, Ciclev10029888m.g, Ciclev10029899m.g, Ciclev10029901m.g, Ciclev10029911m.g, Ciclev10030068m.g, Ciclev10030075m.g, Ciclev10030080m.g, Ciclev10030180m.g, Ciclev10030189m.g, Ciclev10030199m.g, Ciclev10030305m.g, Ciclev10030346m.g, Ciclev10030410m.g, Ciclev10030461m.g, Ciclev10030465m.g, Ciclev10030472m.g, Ciclev10030487m.g, Ciclev10030497m.g, Ciclev10030525m.g, Ciclev10030541m.g, Ciclev10030628m.g, Ciclev10030681m.g, Ciclev10030706m.g,
Ciclev10030726m.g, Ciclev10030779m.g, Ciclev10030816m.g, Ciclev10030930m.g, Ciclev10030949m.g, Ciclev10030950m.g, Ciclev10030983m.g, Ciclev10031035m.g, Ciclev10031042m.g, Ciclev10031045m.g, Ciclev10031113m.g, Ciclev10031129m.g, Ciclev10031162m.g, Ciclev10031216m.g, Ciclev10031225m.g, Ciclev10031266m.g, Ciclev10031276m.g, Ciclev10031297m.g, Ciclev10031305m.g, Ciclev10031306m.g, Ciclev10031389m.g, Ciclev10031419m.g, Ciclev10031545m.g, Ciclev10031592m.g, Ciclev10031606m.g,
Ciclev10031714m.g, Ciclev10031739m.g, Ciclev10031770m.g, Ciclev10031799m.g, Ciclev10031858m.g, Ciclev10031867m.g, Ciclev10031935m.g, Ciclev10031949m.g, Ciclev10031951m.g, Ciclev10031952m.g, Ciclev10031953m.g, Ciclev10031986m.g, Ciclev10032023m.g, Ciclev10032039m.g, Ciclev10032094m.g, Ciclev10032151m.g, Ciclev10032181m.g, Ciclev10032214m.g, Ciclev10032221m.g, Ciclev10032228m.g, Ciclev10032272m.g, Ciclev10032343m.g, Ciclev10032357m.g, Ciclev10032368m.g, Ciclev10032369m.g,
Ciclev10032419m.g, Ciclev10032428m.g, Ciclev10032473m.g, Ciclev10032508m.g, Ciclev10032558m.g, Ciclev10032621m.g, Ciclev10032636m.g, Ciclev10032670m.g, Ciclev10032743m.g, Ciclev10032774m.g, Ciclev10032800m.g, Ciclev10032803m.g, Ciclev10032807m.g, Ciclev10032900m.g, Ciclev10032902m.g, Ciclev10032927m.g, Ciclev10032968m.g, Ciclev10033001m.g, Ciclev10033010m.g, Ciclev10033018m.g, Ciclev10033070m.g, Ciclev10033074m.g, Ciclev10033092m.g, Ciclev10033123m.g, Ciclev10033130m.g,
Ciclev10033221m.g, Ciclev10033222m.g, Ciclev10033306m.g, Ciclev10033308m.g, Ciclev10033341m.g, Ciclev10033400m.g, Ciclev10033423m.g, Ciclev10033431m.g, Ciclev10033441m.g, Ciclev10033571m.g, Ciclev10033605m.g, Ciclev10033620m.g, Ciclev10033650m.g, Ciclev10033657m.g, Ciclev10033720m.g, Ciclev10033763m.g, Ciclev10033789m.g, Ciclev10033889m.g, Ciclev10033943m.g, Ciclev10033965m.g, Ciclev10033967m.g, Ciclev10034007m.g
